Organism: Bizionia M204, genome GCF_023205095.1 (Bacteroidota); 17 of 23 orthologous groups of one pathway present.

- AroGA, 3-deoxy-D-arabino-heptulosonate 7-phosphate (DAHP) synthase (COG2876; EC 2.5.1.54): GMA17_RS00205 (WP_248397805.1, 360 aa)
  D-erythrose 4-phosphate + phosphoenolpyruvate + H2O = 7-phospho-2-dehydro-3-deoxy-D-arabino-heptonate + phosphate
- AroB, 3-dehydroquinate synthetase (COG0337; EC 4.2.3.4): GMA17_RS04285 (WP_248399471.1, 352 aa)
  7-phospho-2-dehydro-3-deoxy-D-arabino-heptonate = 3-dehydroquinate + phosphate
- AroQ, 3-dehydroquinate dehydratase (COG0757; EC 4.2.1.10): GMA17_RS03430 (WP_248399159.1, 140 aa)
  3-dehydroquinate = 3-dehydroshikimate + H2O
- AroE, Shikimate 5-dehydrogenase (COG0169; EC 1.1.1.25): GMA17_RS02000 (WP_248398581.1, 245 aa)
  shikimate + NADP(+) = 3-dehydroshikimate + NADPH + H(+)
- AroK, Shikimate kinase (COG0703; EC 2.7.1.71): GMA17_RS02115 (WP_248398624.1, 171 aa)
  shikimate + ATP = 3-phosphoshikimate + ADP + H(+)
- AroA, 5-enolpyruvylshikimate-3-phosphate synthase (COG0128; EC 2.5.1.19): GMA17_RS00225 (WP_248397813.1, 409 aa)
  3-phosphoshikimate + phosphoenolpyruvate = 5-O-(1-carboxyvinyl)-3-phosphoshikimate + phosphate
- AroC, Chorismate synthase (COG0082; EC 4.2.3.5): GMA17_RS04130 (WP_248399412.1, 351 aa)
  5-O-(1-carboxyvinyl)-3-phosphoshikimate = chorismate + phosphate
- PheA, Chorismate mutase (COG1605; EC 5.4.99.5): GMA17_RS00205 (WP_248397805.1, 360 aa)
  chorismate = prephenate
- PheA2, Prephenate dehydratase (COG0077; EC 4.2.1.51): GMA17_RS00190 (WP_248397798.1, 274 aa)
  prephenate + H(+) = 3-phenylpyruvate + CO2 + H2O
- TyrA, Prephenate dehydrogenase (COG0287; EC 1.3.1.12): GMA17_RS00200 (WP_248397802.1, 283 aa)
  prephenate + NAD(+) = 3-(4-hydroxyphenyl)pyruvate + CO2 + NADH
- TrpE, Anthranilate/para-aminobenzoate synthases component I (COG0147): GMA17_RS05500 (WP_248400002.1, 434 aa), GMA17_RS09170 (WP_248395294.1, 467 aa)
- PabA, Anthranilate/para-aminobenzoate synthase component II (glutamine amidotransferase) (COG0512): GMA17_RS09175 (WP_248395296.1, 191 aa)
- TrpD, Anthranilate phosphoribosyltransferase glycosyltransferase domain (COG0547; EC 2.4.2.18): GMA17_RS09180 (WP_248395298.1, 331 aa)
  N-(5-phospho-beta-D-ribosyl)anthranilate + diphosphate = 5-phospho-alpha-D-ribose 1-diphosphate + anthranilate
- TrpF, Phosphoribosylanthranilate isomerase (COG0135; EC 5.3.1.24): GMA17_RS09190 (WP_248395302.1, 215 aa)
  N-(5-phospho-beta-D-ribosyl)anthranilate = 1-(2-carboxyphenylamino)-1-deoxy-D-ribulose 5-phosphate
- TrpC, Indole-3-glycerol phosphate synthase (COG0134; EC 4.1.1.48): GMA17_RS09185 (WP_248395300.1, 259 aa)
  1-(2-carboxyphenylamino)-1-deoxy-D-ribulose 5-phosphate + H(+) = (1S,2R)-1-C-(indol-3-yl)glycerol 3-phosphate + CO2 + H2O
- TrpA, Tryptophan synthase alpha chain (COG0159; EC 4.2.1.20): GMA17_RS09200 (WP_248395307.1, 254 aa)
  (1S,2R)-1-C-(indol-3-yl)glycerol 3-phosphate + L-serine = D-glyceraldehyde 3-phosphate + L-tryptophan + H2O
- TrpB, Tryptophan synthase beta chain (COG0133; EC 4.2.1.20): GMA17_RS09195 (WP_248395305.1, 393 aa)
  (1S,2R)-1-C-(indol-3-yl)glycerol 3-phosphate + L-serine = D-glyceraldehyde 3-phosphate + L-tryptophan + H2O
Not found in this genome: AroG1 (COG0722), AroG2 (COG3200), AroD (COG0710), AroK2 (COG1685), AroH (COG4401), TrpB2 (COG1350)

Pathway or system: Aromatic amino acid biosynthesis.
